KDO(2)-lipid A biosynthesis in Acinetobacter rudis CIP 110305

Class: Glycolipid biosynthesis. Proteins placed by automatic annotation (unreviewed entries).

Sub-pathway: KDO(2)-lipid A from CMP-3-deoxy-D-manno-octulosonate and lipid IV(A)
Step 3 of 4: Kdo2-lipid IVA acyltransferase (EC 2.3.1.241). Genes: lpxL (F945_03195, S3MUF5), lpxL (F945_01245, S3NMR1)
  an alpha-Kdo-(2->4)-alpha-Kdo-(2->6)-lipid IVA + a fatty acyl-[ACP] = an alpha-Kdo-(2->4)-alpha-Kdo-(2->6)-(acyl)-lipid IVA + holo-[ACP] [RHEA:69396]

Not placed at a step:
Other members. Genes: acpP (F945_00755, S3NJL8)
